Path2Models BMID000000141820: Cysteine and methionine metabolism
Organism: Azospirillum sp. (strain B510)
43 reactions and 69 genes.
The model assigns no subsystems; reactions are grouped by the KEGG pathway of their KEGG reaction, so a group may be only a fragment of its pathway. Arrows are two-way because the pipeline did not curate directions.

- ATP + L-aspartate(1-) <=> 4-phosphonato-L-aspartic acid(2-) + ADP in the intracellular. ATP:L-aspartate 4-phosphotransferase (EC 2.7.2.4), encoded by AZL_001140 or MetaCyc_GBYD_4932_MONOMER or MetaCyc_GBYD_116_MONOMER.
- H(+) + 4-phosphonato-L-aspartic acid(2-) + NADPH <=> L-aspartate 4-semialdehyde + NADP(+) + phosphate in the intracellular. L-Aspartate-4-semialdehyde:NADP+ oxidoreductase (phosphorylating) (EC 1.2.1.11), encoded by AZL_014220 or AZL_023980 or MetaCyc_GBYD_1447_MONOMER or MetaCyc_GBYD_2440_MONOMER.
- H(+) + NADH(2-) + L-aspartate 4-semialdehyde <=> L-homoserine zwitterion + NAD(+) in the intracellular. L-Homoserine:NAD+ oxidoreductase (EC 1.1.1.3), encoded by AZL_010930.
- H(+) + L-aspartate 4-semialdehyde + NADPH <=> L-homoserine zwitterion + NADP(+) in the intracellular. L-homoserine:NADP+ oxidoreductase (EC 1.1.1.3), encoded by AZL_010930 or MetaCyc_GBYD_1112_MONOMER.
- CoA + O-acetyl-L-homoserine zwitterion <=> acetyl-CoA(4-) + L-homoserine zwitterion in the intracellular. Acetyl-CoA:L-homoserine O-acetyltransferase (EC 2.3.1.31), encoded by AZL_a03900 or AZL_a05410 or MetaCyc_GBYD_3502_MONOMER or MetaCyc_GBYD_3345_MONOMER.
- CoA + O-acetyl-L-serine zwitterion <=> acetyl-CoA(4-) + L-serine in the intracellular. acetyl-CoA:L-serine O-acetyltransferase (EC 2.3.1.30), encoded by AZL_006530 or AZL_020070 or AZL_a00910 or AZL_a06900 or AZL_d01020 or MetaCyc_GBYD_3651_MONOMER or MetaCyc_GBYD_5384_MONOMER or MetaCyc_GBYD_3042_MONOMER or MetaCyc_GBYD_668_MONOMER or MetaCyc_GBYD_2038_MONOMER.
- 2-aminoacrylic acid + H2O <=> L-serine in the intracellular. L-Serine hydro-lyase (EC 4.3.1.17), encoded by AZL_b04050 or AZL_c01660.
- CoA + O-succinyl-L-homoserinate(1-) <=> L-homoserine zwitterion + succinyl-CoA(5-) in the intracellular. Succinyl-CoA:L-homoserine O-succinyltransferase (EC 2.3.1.46), encoded by AZL_a05980.
- H(+) + NADH(2-) + 3-mercaptopyruvate <=> NAD(+) + 3-Mercaptolactate in the intracellular. 3-Mercaptolactate:NAD+ oxidoreductase (EC 1.1.1.27), encoded by AZL_026880.
- H(+) + NADH(2-) + 3-sulfonatopyruvate(2-) <=> NAD(+) + (S)-3-sulfolactate in the intracellular. (R)-2-hydroxyacid:NAD+ oxidoreductase (EC 1.1.1.272, 1.1.1.310), encoded by AZL_004920.
- S-methyl-5-thio-alpha-D-ribose 1-phosphate(2-) <=> S-methyl-5-thio-D-ribulose 1-phosphate(2-) in the intracellular. 5-Methylthio-5-deoxy-D-ribose-1-phosphate ketol-isomerase (EC 5.3.1.23), encoded by AZL_002040 or MetaCyc_GBYD_206_MONOMER.
- H2O + 5-(methylsulfanyl)-2,3-dioxopentyl phosphate(2-) <=> S-methyl-5-thio-D-ribulose 1-phosphate(2-) in the intracellular. S-methyl-5-thio-D-ribulose-1-phosphate hydro-lyase (EC 4.2.1.109), encoded by MetaCyc_GBYD_206_MONOMER.
- adenine + S-methyl-5-thio-alpha-D-ribose 1-phosphate(2-) <=> 5'-S-methyl-5'-thioadenosine + phosphate in the intracellular. S-methyl-5'-thioadenosine:phosphate S-methyl-5-thio-alpha-D-ribosyl-transferase (EC 2.4.2.28), encoded by AZL_018480 or MetaCyc_GBYD_1874_MONOMER.
- H(+) + 5'-S-methyl-5'-thioadenosine + spermine(4+) <=> spermidine(3+) + S-adenosylmethioninaminium in the intracellular. S-adenosylmethioninamine:spermidine 3-aminopropyltransferase (EC 2.5.1.16, 2.5.1.22), no gene assigned.
- H2O + L-cystathionine dizwitterion <=> homocysteine zwitterion + NH4(+) + pyruvate in the intracellular. L-cystathionine L-homocysteine-lyase (deaminating; pyruvate-forming) (EC 4.4.1.8), encoded by AZL_012890 or MetaCyc_GBYD_1308_MONOMER.
- O-succinyl-L-homoserinate(1-) + hydrogen sulfide <=> homocysteine zwitterion + succinate(2-) in the intracellular. O4-succinyl-L-homoserine:hydrogen sulfide S-(3-amino-3-carboxypropyl)transferase (EC 2.5.1.-, 2.5.1.48, 4.2.99.9), encoded by AZL_012640 or AZL_c02520 or MetaCyc_GBYD_1283_MONOMER.
- L-methionine zwitterion + (6S)-5,6,7,8-tetrahydrofolate <=> homocysteine zwitterion + 5-methyltetrahydrofolate(2-) in the intracellular. 5-Methyltetrahydrofolate:L-homocysteine S-methyltransferase (EC 2.1.1.13, 2.1.1.14), encoded by AZL_009220 or MetaCyc_GBYD_938_MONOMER.
- S-adenosyl-L-homocysteine + H2O <=> homocysteine zwitterion + adenosine in the intracellular. S-Adenosyl-L-homocysteine hydrolase (EC 3.3.1.1), encoded by AZL_026520 or MetaCyc_GBYD_2699_MONOMER.
- H(+) + thioredoxin + trioxidosulfanidosulfate(1-) + O-acetyl-L-homoserine zwitterion <=> homocysteine zwitterion + thioredoxin disulfide + acetate + HSO(3)(-) in the intracellular. O-acetyl-L-homoserine acetate-lyase (L-homocysteine forming) (EC 2.5.1.49), encoded by AZL_c02520 or AZL_006110 or AZL_018560 or AZL_a01090.
- acetate + L-cysteine zwitterion <=> O-acetyl-L-serine zwitterion + hydrogen sulfide in the intracellular. O3-acetyl-L-serine:hydrogen-sulfide 2-amino-2-carboxyethyltransferase (EC 2.5.1.47, 2.5.1.49, 2.5.1.65, 4.2.99.8), encoded by AZL_003680 or AZL_012990 or AZL_016340 or MetaCyc_GBYD_373_MONOMER or MetaCyc_GBYD_1318_MONOMER or MetaCyc_GBYD_1660_MONOMER.
- H(+) + S-sulfo-L-cysteine + acetate <=> trioxidosulfanidosulfate(1-) + O-acetyl-L-serine zwitterion in the intracellular. O3-Acetyl-L-serine acetate-lyase (adding hydrogen sulfide) (EC 2.5.1.47, 2.5.1.48), encoded by MetaCyc_GBYD_373_MONOMER or MetaCyc_GBYD_1318_MONOMER or MetaCyc_GBYD_1660_MONOMER.
- pyruvate + trioxidosulfanidosulfate(1-) <=> 3-mercaptopyruvate + HSO(3)(-) in the intracellular. 3-Mercaptopyruvate:cyanide sulfurtransferase (EC 2.8.1.2), encoded by AZL_012970 or AZL_a02730.
- 2-oxoglutarate + L-cysteine zwitterion <=> 3-mercaptopyruvate + glutamate(1-) in the intracellular. L-cysteine:2-oxoglutarate aminotransferase (EC 2.6.1.1), encoded by AZL_001910.
- 2-oxoglutarate + L-cysteine zwitterion <=> 3-mercaptopyruvate + L-glutamate in the intracellular. L-Cysteine:2-oxoglutarate aminotransferase (EC 2.6.1.1, 2.6.1.3), encoded by AZL_001910.
- 4-methylthio-2-oxobutanoate + L-glutamate <=> 2-oxoglutarate + L-methionine zwitterion in the intracellular. R07396 (EC 2.6.1.2, 2.6.1.42, 2.6.1.5, 2.6.1.57, 2.6.1.6, 2.6.1.73), encoded by AZL_c02140.
- 2-oxoglutarate + L-cysteate(1-) <=> 3-sulfonatopyruvate(2-) + L-glutamate in the intracellular. L-cysteate:2-oxoglutarate aminotransferase (EC 2.6.1.1), encoded by AZL_001910 or MetaCyc_GBYD_2408_MONOMER or MetaCyc_GBYD_4957_MONOMER or MetaCyc_GBYD_193_MONOMER.
- 2-oxoglutarate + 3-sulfino-L-alanine <=> 3-sulfinyl-pyruvate + L-glutamate in the intracellular. 3-sulfino-L-alanine:2-oxoglutarate aminotransferase (EC 2.6.1.-, 2.6.1.1), encoded by AZL_001910.
- H2O + ATP + L-methionine zwitterion <=> diphosphate(3-) + S-adenosyl-L-methionine + phosphate in the intracellular. ATP:L-methionine S-adenosyltransferase (EC 2.5.1.6), encoded by AZL_028530 or MetaCyc_GBYD_2910_MONOMER.
- H(+) + a DNA 5-methylcytosine + S-adenosyl-L-homocysteine <=> DNA-Cytosines + S-adenosyl-L-methionine in the intracellular. S-Adenosyl-L-methionine:DNA (cytosine-5-)-methyltransferase (EC 2.1.1.37), encoded by AZL_014690 or MetaCyc_GBYD_1494_MONOMER.
- H(+) + S-adenosyl-L-homocysteine + L-methionine zwitterion <=> homocysteine zwitterion + S-adenosyl-L-methionine in the intracellular. S-Adenosyl-L-methionine:L-homocysteine S-methyltransferase (EC 2.1.1.-, 2.1.1.10), encoded by AZL_009220.
- O-acetyl-L-homoserine zwitterion + hydrogen sulfide <=> homocysteine zwitterion + acetate in the intracellular. O-acetyl-L-homoserine:hydrogen sulfide S-(3-amino-3-carboxypropyl)transferase (EC 2.5.1.49, 4.2.99.10, 4.2.99.8), encoded by AZL_006110 or AZL_018560 or AZL_a01090 or AZL_c02520 or MetaCyc_GBYD_3060_MONOMER or MetaCyc_GBYD_626_MONOMER or MetaCyc_GBYD_1882_MONOMER.
- H(+) + acetate + L-cystathionine dizwitterion <=> L-cysteine zwitterion + O-acetyl-L-homoserine zwitterion in the intracellular. O-Acetyl-L-homoserine succinate-lyase (adding cysteine) (EC 2.5.1.48, 2.5.1.49, 4.2.99.9), encoded by AZL_c02520.
- H2O + L-cysteine zwitterion <=> H(+) + NH4(+) + pyruvate + hydrogen sulfide in the intracellular. L-Cysteine hydrogen-sulfide-lyase (deaminating; pyruvate-forming) (EC 4.1.99.1, 4.4.1.1, 4.4.1.8), encoded by AZL_012890.
- H2O + L-cystine zwitterion <=> NH4(+) + pyruvate + 3-disulfanyl-L-alanine zwitterion in the intracellular. L-Cystine L-Cysteine-lyase (deaminating) (EC 4.4.1.1, 4.4.1.8), encoded by AZL_012890.
- H(+) + H2O + O-succinyl-L-homoserinate(1-) <=> 2 H(+) + NH4(+) + 2-oxobutanoate + succinate(2-) in the intracellular. O-Succinyl-L-homoserine succinate-lyase (deaminating; 2-oxobutanoate-forming) (EC 2.5.1.48, 4.2.99.9), encoded by AZL_c02520 or MetaCyc_GBYD_4995_MONOMER.
- H2O + dioxygen + L-methionine zwitterion <=> NH4(+) + hydrogen peroxide + 4-methylthio-2-oxobutanoate in the intracellular. L-Methionine:oxygen oxidoreductase (deaminating) (EC 1.4.3.2), encoded by AZL_c02140.
- H(+) + 4-methylthio-2-oxobutanoate + formate <=> dioxygen + 1,2-dihydroxy-3-keto-5-methylthiopentene in the intracellular. 1,2-dihydroxy-5-(methylthio)pent-1-en-3-one:oxygen oxidoreductase (formate-forming) (EC 1.13.11.54), encoded by AZL_014450 or MetaCyc_GBYD_1470_MONOMER.
- H(+) + dioxygen + 1,2-dihydroxy-3-keto-5-methylthiopentene <=> H(+) + 3-(methylthio)propionate + carbon monoxide(1+) + formate in the intracellular. 1,2-dihydroxy-5-(methylthio)pent-1-en-3-one:oxygen oxidoreductase (formate- and CO-forming) (EC 1.13.11.53), encoded by AZL_014450.
- H2O + 5-(methylsulfanyl)-2,3-dioxopentyl phosphate(2-) <=> H(+) + 1,2-dihydroxy-3-keto-5-methylthiopentene + phosphate in the intracellular. 2-hydroxy-5-(methylthio)-3-oxopent-1-enyl phosphate phosphohydrolase (EC 3.1.3.77, 3.1.3.87), no gene assigned.
- H(+) + 3-sulfino-L-alanine <=> dioxygen + L-cysteine zwitterion in the intracellular. L-Cysteine:oxygen oxidoreductase (EC 1.13.11.20), encoded by MetaCyc_GBYD_4369_MONOMER.
- H(+) + succinate(2-) + L-cystathionine dizwitterion <=> L-cysteine zwitterion + O-succinyl-L-homoserinate(1-) in the intracellular. O-Succinyl-L-homoserine succinate-lyase (adding cysteine) (EC 2.5.1.48, 4.2.99.9), encoded by AZL_c02520 or MetaCyc_GBYD_4995_MONOMER.
- homocysteine zwitterion + betaine <=> N,N-dimethylglycine zwitterion + L-methionine zwitterion in the intracellular. Trimethylaminoacetate:L-homosysteine S-methyltransferase (EC 2.1.1.5), encoded by AZL_009220 or MetaCyc_GBYD_4808_MONOMER.
- homocysteine zwitterion + 5-methyltetrahydropteroyltri-L-glutamate(4-) <=> tetrahydropteroyltri-L-glutamate(4-) + L-methionine zwitterion in the intracellular. 5-Methyltetrahydropteroyltri-L-glutamate:L-homocysteine S-methyltransferase (EC 2.1.1.14), encoded by AZL_009220.

Genes: AZL_001140, MetaCyc_GBYD_4932_MONOMER, MetaCyc_GBYD_116_MONOMER, AZL_014220, AZL_023980, MetaCyc_GBYD_1447_MONOMER, MetaCyc_GBYD_2440_MONOMER, AZL_010930, MetaCyc_GBYD_1112_MONOMER, AZL_012640, AZL_c02520, MetaCyc_GBYD_1283_MONOMER, AZL_c02140, AZL_014450, MetaCyc_GBYD_1470_MONOMER, AZL_002040, MetaCyc_GBYD_206_MONOMER, AZL_018480, MetaCyc_GBYD_1874_MONOMER, AZL_009220, MetaCyc_GBYD_938_MONOMER, AZL_012890, MetaCyc_GBYD_1308_MONOMER, AZL_028530, MetaCyc_GBYD_2910_MONOMER, AZL_026520, MetaCyc_GBYD_2699_MONOMER, AZL_014690, MetaCyc_GBYD_1494_MONOMER, AZL_003680, AZL_012990, AZL_016340, MetaCyc_GBYD_373_MONOMER, MetaCyc_GBYD_1318_MONOMER, MetaCyc_GBYD_1660_MONOMER, AZL_006530, AZL_020070, AZL_a00910, AZL_a06900, AZL_d01020, MetaCyc_GBYD_3651_MONOMER, MetaCyc_GBYD_5384_MONOMER, MetaCyc_GBYD_3042_MONOMER, MetaCyc_GBYD_668_MONOMER, MetaCyc_GBYD_2038_MONOMER, AZL_b04050, AZL_c01660, AZL_001910, MetaCyc_GBYD_2408_MONOMER, MetaCyc_GBYD_4957_MONOMER, MetaCyc_GBYD_193_MONOMER, AZL_012970, AZL_a02730, AZL_026880, AZL_a03900, AZL_a05410, MetaCyc_GBYD_3502_MONOMER, MetaCyc_GBYD_3345_MONOMER, AZL_a05980, MetaCyc_GBYD_4995_MONOMER, AZL_006110, AZL_018560, AZL_a01090, MetaCyc_GBYD_3060_MONOMER, MetaCyc_GBYD_626_MONOMER, MetaCyc_GBYD_1882_MONOMER, AZL_004920, MetaCyc_GBYD_4808_MONOMER, MetaCyc_GBYD_4369_MONOMER